A KEGG organism pathway
Organism: Candidatus Midichloria mitochondrii (Prokaryotes > Bacteria > Alphaproteobacteria > Midichloria)
Genes are placed on KEGG's reference pathway by orthology. The organism may not use every step.

## Genes
- nifS (midi_00282): cysteine desulfurase [K04487; EC 2.8.1.7]
- nifS (midi_00283): cysteine desulfurase 2 [K04487; EC 2.8.1.7]
- mnmA (midi_01065): tRNA-specific 2-thiouridylase [K00566; EC 2.8.1.13]

This pathway is Sulfur relay system - Candidatus Midichloria mitochondrii.
KEGG pathway mmn04122
Class: Genetic Information Processing > Folding, sorting and degradation
